IMP biosynthesis via salvage pathway in Dracunculus medinensis

Class: Purine metabolism. Proteins placed by automatic annotation (unreviewed entries).

Sub-pathway: IMP from hypoxanthine
Step 1 of 1: hypoxanthine phosphoribosyltransferase (EC 2.4.2.8). Genes: DME_LOCUS6701 (A0A0N4U623)
  IMP + diphosphate = hypoxanthine + 5-phospho-alpha-D-ribose 1-diphosphate [RHEA:17973]

Not placed at a step:
Other members. Genes: DME_LOCUS10449 (A0A0N4ULN5)
